# Methane metabolism - Chloracidobacterium sp. MS 40/45
KEGG pathway chlo00680
Organism: Chloracidobacterium sp. MS 40/45 (Prokaryotes > Bacteria > Acidobacteriota > Chloracidobacterium)
Genes are placed on KEGG's reference pathway by orthology. The organism may not use every step.
Class: Metabolism > Energy metabolism

Methane is metabolized principally by methanotrophs and methanogens in the global carbon cycle. Methanotrophs consume methane as the only source of carbon, while methanogens produce methane as a metabolic byproduct. Methylotrophs, which are microorganisms that can obtain energy for growth by oxidizing one-carbon compounds, such as methanol and methane, are situated between methanotrophs and methanogens. Methanogens can obtain energy for growth by converting a limited number of substrates to methane under anaerobic conditions. Three types of methanogenic pathways are known: CO2 to methane, methanol to methane, and acetate to methane. Methanogens use 2-mercaptoethanesulfonate (CoM; coenzyme M) as the terminal methyl carrier in methanogenesis and have four enzymes for CoM biosynthesis. Coenzyme B-Coenzyme M heterodisulfide reductase (Hdr), requiring for the final reaction steps of methanogenic pathway, is divided into two types: cytoplasmic HdrABC in most methanogens and membrane-bound HdrED in Methanosarcina species. In methanotrophs and methyltrophs methane is oxidized to form formaldehyde, which is at the diverging point for further oxidation to CO2 for energy source and assimilation for biosynthesis. There are three pathways that convert formaldehyde to C2 or C3 compounds: serine pathway, ribulose monophosphate pathway, and xylulose monophosphate pathway. The first two pathways are found in prokaryotes and the third is found in yeast. As a special case of methylotrophs, various amines can be used as carbon sources in trimethylamine metabolism.

## Serine biosynthesis, glycerate-3P => serine (module M00020, partly present)
1) 3-Phospho-D-glycerate => 3-Phosphonooxypyruvate. 3-Phospho-D-glycerate + NAD+ <=> 3-Phosphonooxypyruvate + NADH + H+ (R01513, EC 1.1.1.95). Catalysed by D-3-phosphoglycerate dehydrogenase / 2-oxoglutarate reductase: J8C02_04340.
2) 3-Phosphonooxypyruvate => O-Phospho-L-serine. O-Phospho-L-serine + 2-Oxoglutarate <=> 3-Phosphonooxypyruvate + L-Glutamate (R04173, EC 2.6.1.52). Catalysed by phosphoserine aminotransferase: serC (J8C02_04260).
3) O-Phospho-L-serine => L-Serine. Reaction R00582. No gene is listed for this step.

## Further reactions
* Glycine => L-Serine. 5,10-Methylenetetrahydrofolate + Glycine + H2O <=> Tetrahydrofolate + L-Serine (R00945, EC 2.1.2.1). Catalysed by glycine hydroxymethyltransferase: J8C02_05785.
* 2-Phospho-D-glycerate <=> Phosphoenolpyruvate. 2-Phospho-D-glycerate <=> Phosphoenolpyruvate + H2O (R00658, EC 4.2.1.11). Catalysed by enolase 1/2/3: eno (J8C02_01920).
* Phosphoenolpyruvate => Oxaloacetate. Orthophosphate + Oxaloacetate <=> H2O + Phosphoenolpyruvate + CO2 (R00345, EC 4.1.1.31). Catalysed by phosphoenolpyruvate carboxylase: J8C02_11020.
* Oxaloacetate => (S)-Malate. (S)-Malate + NAD+ <=> Oxaloacetate + NADH + H+ (R00342, EC 1.1.1.37). Catalysed by malate dehydrogenase: mdh (J8C02_11800).
* Acetate <=> Acetyl phosphate. ATP + Acetate <=> ADP + Acetyl phosphate (R00315, EC 2.7.2.1). Catalysed by acetate kinase: J8C02_12500.
* Acetyl phosphate <=> Acetyl-CoA. Acetyl-CoA + Orthophosphate <=> CoA + Acetyl phosphate (R00230, EC 2.3.1.8). Catalysed by phosphate acetyltransferase: pta (J8C02_09385).
* Acetate <=> Acetyl-CoA. ATP + Acetate + CoA <=> AMP + Diphosphate + Acetyl-CoA (R00235, EC 6.2.1.1). Catalysed by acetyl-CoA synthetase: acs (J8C02_12905).
* (2R)-3-Sulfolactate => 3-Sulfopyruvate. (2R)-3-Sulfolactate + NAD+ <=> 3-Sulfopyruvate + NADH + H+ (R07136, EC 1.1.1.37). Catalysed by malate dehydrogenase: mdh.
* Glycerone phosphate <=> D-Fructose 1,6-bisphosphate. D-Fructose 1,6-bisphosphate <=> Glycerone phosphate + D-Glyceraldehyde 3-phosphate (R01068, EC 4.1.2.13). Catalysed by fructose-bisphosphate aldolase, class I: J8C02_08530.
* D-Fructose 1,6-bisphosphate => D-Fructose 6-phosphate. D-Fructose 1,6-bisphosphate + H2O <=> D-Fructose 6-phosphate + Orthophosphate (R00762, EC 3.1.3.11). Catalysed by fructose-1,6-bisphosphatase I: J8C02_13565; fructose-1,6-bisphosphatase II / sedoheptulose-1,7-bisphosphatase: glpX (J8C02_06025).
* D-Fructose 6-phosphate => D-Fructose 1,6-bisphosphate. ATP + D-Fructose 6-phosphate <=> ADP + D-Fructose 1,6-bisphosphate (R00756, EC 2.7.1.11). Catalysed by 6-phosphofructokinase 1: J8C02_13280; ATP-dependent phosphofructokinase / diphosphate-dependent phosphofructokinase: J8C02_09295.
* L-Serine => 5,10-Methylenetetrahydromethanopterin. L-Serine + 5,6,7,8-Tetrahydromethanopterin <=> 5,10-Methylenetetrahydromethanopterin + Glycine + H2O (R09099, EC 2.1.2.1). Catalysed by glycine hydroxymethyltransferase: J8C02_05785.
* 2-Phospho-D-glycerate <=> 3-Phospho-D-glycerate (R01518, EC 5.4.2.11). Catalysed by 2,3-bisphosphoglycerate-dependent phosphoglycerate mutase: J8C02_09920.
* Pyruvate => Phosphoenolpyruvate. ATP + Pyruvate + H2O <=> AMP + Phosphoenolpyruvate + Orthophosphate (R00199, EC 2.7.9.2). Catalysed by pyruvate, water dikinase: J8C02_13470.
